L-valine degradation in Gallaecimonas xiamenensis 3-C-1

Class: Amino-acid degradation. Proteins placed by automatic annotation (unreviewed entries).

Member: 3-hydroxyisobutyrate dehydrogenase (EC 1.1.1.31). Genes: B3C1_13454 (K2K0D0)
  3-hydroxy-2-methylpropanoate + NAD(+) = 2-methyl-3-oxopropanoate + NADH + H(+) [RHEA:17681]
